Kcnip4
Organism: Mus musculus (translated from human by orthology)
Evidence: text mining, prediction, high-throughput screens or automatic expansion of pathway diagrams; not curated as such by hand
Identifier: Q3UFC0

Text-mined or predicted regulation:
Transcription factors without a cited paper, each regulates transcription of Kcnip4: Arnt, Elf3, Lhx2, Nme2, Onecut1, Otx2, Pax6, Pax8, Sox11, Zfp273, Zfp457, Zfp58, Zfp595, Zfp708, Zfp738, Zfp85, Znf728 [ReMap, DoRothEA confidence D]; Cebpa [JASPAR, PAZAR, DoRothEA confidence C]; Ctcf, Egr1, Foxa1, Hnf4a, Runx1, Tfap2c, Tp53 [PAZAR, DoRothEA confidence D]; Fos, Pou4f2 [JASPAR, ReMap, DoRothEA confidence C]; Gata2 [HOCOMOCO, PAZAR, DoRothEA confidence C]; Hnf1b [HOCOMOCO, ReMap, DoRothEA confidence C]; Sox2 [PAZAR, ReMap, DoRothEA confidence B]; Stat1 [HOCOMOCO, JASPAR, PAZAR, DoRothEA confidence C]